Organism: Haloferax litoreum. Proteins placed by automatic annotation (unreviewed entries).

Sub-pathway: L-histidine from 5-phospho-alpha-D-ribose 1-diphosphate
Step 1 of 9: ATP phosphoribosyltransferase (EC 2.4.2.17). Genes: hisG (GJR96_04490, A0A6A8GGC3)
  1-(5-phospho-beta-D-ribosyl)-ATP + diphosphate = 5-phospho-alpha-D-ribose 1-diphosphate + ATP [RHEA:18473]
Step 2 of 9: phosphoribosyl-ATP diphosphatase (EC 3.6.1.31). Genes: hisE (GJR96_03280, A0A6A8GDS6)
  1-(5-phospho-beta-D-ribosyl)-ATP + H2O = 1-(5-phospho-beta-D-ribosyl)-5'-AMP + diphosphate + H(+) [RHEA:22828]
Step 3 of 9: phosphoribosyl-AMP cyclohydrolase (EC 3.5.4.19). Genes: hisI (GJR96_05415, A0A6A8GEQ1)
  1-(5-phospho-beta-D-ribosyl)-5'-AMP + H2O = 1-(5-phospho-beta-D-ribosyl)-5-[(5-phospho-beta-D-ribosylamino)methylideneamino]imidazole-4-carboxamide [RHEA:20049]
Step 4 of 9: 1-(5-phosphoribosyl)-5-[(5-phosphoribosylamino)methylideneamino]imidazole-4-carboxamide isomerase (EC 5.3.1.16). Genes: hisA (GJR96_05435, A0A6A8GE00)
  1-(5-phospho-beta-D-ribosyl)-5-[(5-phospho-beta-D-ribosylamino)methylideneamino]imidazole-4-carboxamide = 5-[(5-phospho-1-deoxy-D-ribulos-1-ylimino)methylamino]-1-(5-phospho-beta-D-ribosyl)imidazole-4-carboxamide [RHEA:15469]
Step 5 of 9: imidazole glycerol-phosphate synthase (EC 4.3.2.10). Genes: hisF (GJR96_15330, A0A6A8GJP9)
  5-[(5-phospho-1-deoxy-D-ribulos-1-ylimino)methylamino]-1-(5-phospho-beta-D-ribosyl)imidazole-4-carboxamide + L-glutamine = D-erythro-1-(imidazol-4-yl)glycerol 3-phosphate + 5-amino-1-(5-phospho-beta-D-ribosyl)imidazole-4-carboxamide + L-glutamate + H(+) [RHEA:24793]
Step 5 of 9: imidazole glycerol-phosphate synthase (EC 4.3.2.10); glutaminase (EC 3.5.1.2). Genes: hisH (GJR96_03210, A0A6A8GFM7)
  5-[(5-phospho-1-deoxy-D-ribulos-1-ylimino)methylamino]-1-(5-phospho-beta-D-ribosyl)imidazole-4-carboxamide + L-glutamine = D-erythro-1-(imidazol-4-yl)glycerol 3-phosphate + 5-amino-1-(5-phospho-beta-D-ribosyl)imidazole-4-carboxamide + L-glutamate + H(+) [RHEA:24793]
  L-glutamine + H2O = L-glutamate + NH4(+) [RHEA:15889]
Step 6 of 9: imidazoleglycerol-phosphate dehydratase (EC 4.2.1.19). Genes: hisB (GJR96_05460, A0A6A8GGZ1)
  D-erythro-1-(imidazol-4-yl)glycerol 3-phosphate = 3-(imidazol-4-yl)-2-oxopropyl phosphate + H2O [RHEA:11040]
Step 7 of 9: histidinol-phosphate transaminase (EC 2.6.1.9). Genes: hisC (GJR96_13910, A0A6A8GIR8)
  L-histidinol phosphate + 2-oxoglutarate = 3-(imidazol-4-yl)-2-oxopropyl phosphate + L-glutamate [RHEA:23744]
Step 9 of 9: histidinol dehydrogenase (EC 1.1.1.23). Genes: hisD (GJR96_10340, A0A6A8GG65)
  L-histidinol + 2 NAD(+) + H2O = L-histidine + 2 NADH + 3 H(+) [RHEA:20641]

Pathway: L-histidine biosynthesis (amino-acid biosynthesis) in Haloferax litoreum.
